Organism: Folsomia candida. Proteins placed by automatic annotation (unreviewed entries).

Sub-pathway: succinyl-CoA from propanoyl-CoA
Step 1 of 3: propionyl-CoA carboxylase (EC 6.4.1.3). Genes: Fcan01_07398 (A0A226ENF7)
  propanoyl-CoA + hydrogencarbonate + ATP = (S)-methylmalonyl-CoA + ADP + phosphate + H(+) [RHEA:23720]
  butanoyl-CoA + hydrogencarbonate + ATP = (2S)-ethylmalonyl-CoA + ADP + phosphate + H(+) [RHEA:59520]

Pathway: propanoyl-CoA degradation (metabolic intermediate metabolism) in Folsomia candida.
